Organism: Methylocella silvestris BL2. Proteins placed by automatic annotation (unreviewed entries).

Sub-pathway: isopentenyl diphosphate from 1-deoxy-D-xylulose 5-phosphate
Step 1 of 6: 1-deoxy-D-xylulose-5-phosphate reductoisomerase (EC 1.1.1.267). Genes: dxr (Msil_3835, B8EMN8)
  2-C-methyl-D-erythritol 4-phosphate + NADP(+) = 1-deoxy-D-xylulose 5-phosphate + NADPH + H(+) [RHEA:13717]
Step 3 of 6: 4-(cytidine 5'-diphospho)-2-C-methyl-D-erythritol kinase (EC 2.7.1.148). Genes: ispE (Msil_1118, B8ENF6)
  4-CDP-2-C-methyl-D-erythritol + ATP = 4-CDP-2-C-methyl-D-erythritol 2-phosphate + ADP + H(+) [RHEA:18437]
Step 4 of 6: 2-C-methyl-D-erythritol 2,4-cyclodiphosphate synthase (EC 4.6.1.12); 2-C-methyl-D-erythritol 4-phosphate cytidylyltransferase (EC 2.7.7.60). Genes: ispDF (Msil_0526, B8EJU4)
  4-CDP-2-C-methyl-D-erythritol 2-phosphate = 2-C-methyl-D-erythritol 2,4-cyclic diphosphate + CMP [RHEA:23864]
  2-C-methyl-D-erythritol 4-phosphate + CTP + H(+) = 4-CDP-2-C-methyl-D-erythritol + diphosphate [RHEA:13429]
Step 5 of 6: (E)-4-hydroxy-3-methylbut-2-enyl-diphosphate synthase (flavodoxin) (EC 1.17.7.3). Genes: ispG (Msil_0814, B8ER39)
  (2E)-4-hydroxy-3-methylbut-2-enyl diphosphate + oxidized [flavodoxin] + H2O + 2 H(+) = 2-C-methyl-D-erythritol 2,4-cyclic diphosphate + reduced [flavodoxin] [RHEA:43604]

Pathway: isopentenyl diphosphate biosynthesis via DXP pathway (isoprenoid biosynthesis) in Methylocella silvestris BL2.
